Propanoate metabolism in Sinorhizobium meliloti 1021
Subsystem of EMBL GEMs Sinorhizobium meliloti 1021, a genome-scale metabolic model of Sinorhizobium meliloti 1021. It holds 3 reactions and 4 genes.
The model file names no subsystems; reactions are grouped by the subsystem or pathway that their identifiers have in BiGG, VMH, KEGG or MetaCyc, so a group may be only a fragment of its pathway.

1. Acetyl-CoA synthase (propionate), EC 6.2.1.17
   ATP + CoA + Propionate (n-C3:0) => AMP + Propanoyl-CoA + Diphosphate  (cytosol)
   Genes: NP_384825.1 or NP_387435.1 or NP_435543.1

2. Propionyl-CoA carboxylase, EC 6.4.1.3
   ATP + Bicarbonate + Propanoyl-CoA => ADP + H+ + (S)-Methylmalonyl-CoA + Phosphate  (cytosol)
   Genes: NP_437987.1

3. (S)-Methylmalonate semialdehyde:NAD+ oxidoreductase (CoA-propanoylating), EC 1.2.1.27
   CoA + NAD+ + (S)-Methylmalonate semialdehyde => CO2 + NADH + Propanoyl-CoA  (cytosol)

Genes: NP_384825.1, NP_387435.1, NP_435543.1, NP_437987.1